Enterobacterial common antigen biosynthesis in Trabulsiella guamensis ATCC 49490

Class: Bacterial outer membrane biogenesis. Proteins placed by automatic annotation (unreviewed entries).

Member: dTDP-4-amino-4,6-dideoxygalactose transaminase (EC 2.6.1.59). Genes: wecE (GTGU_03684, A0A084ZTY1)
  dTDP-4-amino-4,6-dideoxy-alpha-D-galactose + 2-oxoglutarate = dTDP-4-dehydro-6-deoxy-alpha-D-glucose + L-glutamate [RHEA:10368]
Member: UDP-N-acetylglucosamine 2-epimerase (non-hydrolyzing) (EC 5.1.3.14). Genes: wecB (GTGU_03679, A0A084ZTX6)
  UDP-N-acetyl-alpha-D-glucosamine = UDP-N-acetyl-alpha-D-mannosamine [RHEA:17213]
Member: UDP-N-acetyl-D-mannosamine dehydrogenase (EC 1.1.1.336). Genes: wecC (GTGU_03680, A0A084ZTX7)
  UDP-N-acetyl-alpha-D-mannosamine + 2 NAD(+) + H2O = UDP-N-acetyl-alpha-D-mannosaminouronate + 2 NADH + 3 H(+) [RHEA:25780]
Member: UDP-N-acetylglucosamine--undecaprenyl-phosphate N-acetylglucosaminephosphotransferase (EC 2.7.8.33). Genes: wecA (GTGU_03677, A0A084ZTX4)
  di-trans,octa-cis-undecaprenyl phosphate + UDP-N-acetyl-alpha-D-glucosamine = N-acetyl-alpha-D-glucosaminyl-di-trans,octa-cis-undecaprenyl diphosphate + UMP [RHEA:28090]
Member: TDP-N-acetylfucosamine:lipid II N-acetylfucosaminyltransferase (EC 2.4.1.325). Genes: wecF (GTGU_03686, A0A084ZTY3)
  beta-D-ManNAcA-(1->4)-alpha-D-GlcNAc-di-trans,octa-cis-undecaprenyl diphosphate + dTDP-4-acetamido-4,6-dideoxy-alpha-D-galactose = alpha-D-FucNAc4-(1->4)-beta-D-ManNAcA-(1->4)-D-GlcNAc-undecaprenyl diphosphate + dTDP + H(+) [RHEA:28759]
Member: dTDP-4-amino-4,6-dideoxy-D-galactose acyltransferase (EC 2.3.1.210). Genes: wecD (GTGU_03683, A0A084ZTY0)
  dTDP-4-amino-4,6-dideoxy-alpha-D-galactose + acetyl-CoA = dTDP-4-acetamido-4,6-dideoxy-alpha-D-galactose + CoA + H(+) [RHEA:34443]
Other members. Genes: wzzE (GTGU_03678, A0A084ZTX5), wzxE (GTGU_03685, A0A084ZTY2), wzyE (GTGU_03687, A0A084ZTY4), yiaH (GTGU_03252, A0A085A2T4)
